Organism: Chryseobacterium arachidis. Proteins placed by automatic annotation (unreviewed entries).

Sub-pathway: glycine from L-threonine
Step 2 of 2: glycine C-acetyltransferase (EC 2.3.1.29). Genes: kbl (SAMN05443633_101452, A0A1M4UAV1)
  glycine + acetyl-CoA = (2S)-2-amino-3-oxobutanoate + CoA [RHEA:20736]

Pathway: L-threonine degradation via oxydo-reductase pathway (amino-acid degradation) in Chryseobacterium arachidis.
